Pyridoxine 5'-phosphate biosynthesis in Onychostoma macrolepis

Class: Cofactor biosynthesis. Proteins placed by automatic annotation (unreviewed entries).

Sub-pathway: pyridoxine 5'-phosphate from D-erythrose 4-phosphate
Step 3 of 5: phosphoserine transaminase (EC 2.6.1.52). Genes: G5714_006276 (A0A7J6D3F7)
  4-(phosphooxy)-L-threonine + 2-oxoglutarate = (R)-3-hydroxy-2-oxo-4-phosphooxybutanoate + L-glutamate [RHEA:16573]
  O-phospho-L-serine + 2-oxoglutarate = 3-phosphooxypyruvate + L-glutamate [RHEA:14329]
